mRNA surveillance pathway - Vidua macroura (Pin-tailed whydah)
KEGG pathway vmc03015
Organism: Vidua macroura (Pin-tailed whydah) (Eukaryotes > Animals > Birds > Passeriformes)
Projected from a reference pathway through KEGG orthologs, so not all of it need apply to this organism.
Only part of this genome's gene assignments is listed here.
Class: Genetic Information Processing > Translation

Interactions and regulation (reference wiring, genes placed by orthology):
- NCBP1 binds NCBP2 and UPF1.
- CLP1 binds PCF11.
- The complex of FIP1L1/128814533 [FIP1L1] + CPSF3 + CPSF2 + CPSF4 binds the complex of WDR82 + PPP1CB/PPP1CA/PPP1CC + SSU72.
- The complex of UPF1 + UPF2 + UPF3A/UPF3B binds GSPT1.
- GSPT1 binds PABPC1/PABPC1L/PABPC4.
- SMG1 binds PPP2CB group (PPP2CB, PPP2CA, PPP2R1A, PPP2R2C, PPP2R2D, PPP2R2B, PPP2R2A, PPP2R3B, PPP2R3C, PPP2R3A, PPP2R5D, PPP2R5A, PPP2R5C, PPP2R5E) and SMG7.
- SMG1 activates UPF1 by phosphorylation and binding.
- SMG7 binds SMG5 and UPF1.
- SMG5 binds UPF1.
- PPP2CB group binds SMG5 and SMG6.
- SMG6 binds UPF1.

Genes:
- RNMT (128803733): mRNA (guanine-N7-)-methyltransferase [K00565; EC 2.1.1.56]
- GSPT1 (128815163): peptide chain release factor subunit 3 [K03267]
- PPP2R1A (128802838): serine/threonine-protein phosphatase 2A regulatory subunit A [K03456]
- PPP2R2C (128806365): serine/threonine-protein phosphatase 2A regulatory subunit B [K04354]
- PPP2R2D (128810774): serine/threonine-protein phosphatase 2A regulatory subunit B [K04354]
- PPP2R2B (128814826): serine/threonine-protein phosphatase 2A regulatory subunit B [K04354]
- PPP2R2A (128820106): serine/threonine-protein phosphatase 2A regulatory subunit B [K04354]
- PPP2CB (128806240): serine/threonine-protein phosphatase 2A catalytic subunit [K04382; EC 3.1.3.16]
- PPP2CA (128814776): serine/threonine-protein phosphatase 2A catalytic subunit [K04382; EC 3.1.3.16]
- PPP1CB (128804767): serine/threonine-protein phosphatase PP1 catalytic subunit [K06269; EC 3.1.3.16]
- PPP1CA (128809276): serine/threonine-protein phosphatase PP1 catalytic subunit [K06269; EC 3.1.3.16]
- PPP1CC (128816470): serine/threonine-protein phosphatase PP1 catalytic subunit [K06269; EC 3.1.3.16]
- SMG1 (128815339): serine/threonine-protein kinase SMG1 [K08873; EC 2.7.11.1]
- SMG6 (128817082): protein SMG6 [K11124; EC 3.1.-.-]
- SMG5 (128820330): protein SMG5 [K11125]
- PPP2R3B (128803342): serine/threonine-protein phosphatase 2A regulatory subunit B'' [K11583]
- PPP2R3C (128809574): serine/threonine-protein phosphatase 2A regulatory subunit B'' [K11583]
- PPP2R3A (128812058): serine/threonine-protein phosphatase 2A regulatory subunit B'' [K11583]
- PPP2R5D (128804851): serine/threonine-protein phosphatase 2A regulatory subunit B' [K11584]
- PPP2R5A (128805835): serine/threonine-protein phosphatase 2A regulatory subunit B' [K11584]
- PPP2R5C (128808549): serine/threonine-protein phosphatase 2A regulatory subunit B' [K11584]
- PPP2R5E (128808555): serine/threonine-protein phosphatase 2A regulatory subunit B' [K11584]
- RBM8A (128820498): RNA-binding protein 8A [K12876]
- MAGOH (128811701): protein mago nashi [K12877]
- ALYREF (128816960): THO complex subunit 4 [K12881]
- NCBP1 (128821761): nuclear cap-binding protein subunit 1 [K12882]
- NCBP2 (128811949): nuclear cap-binding protein subunit 2 [K12883]
- EIF4A3 (128804557): ATP-dependent RNA helicase [K13025; EC 5.6.2.7]
- PABPC1 (128804714): polyadenylate-binding protein [K13126]
- PABPC1L (128815857): polyadenylate-binding protein [K13126]
- PABPC4 (128818899): polyadenylate-binding protein [K13126]
- SRRM1 (128818885): serine/arginine repetitive matrix protein 1 [K13171]
- RNGTT (128805292): mRNA-capping enzyme [K13917; EC 2.7.7.50, 3.6.1.74]
- NXT2 (128814639): NTF2-related export protein 1/2 [K14285]
- CASC3 (128819947): protein CASC3 [K14323]
- RNPS1 (128815560): RNA-binding protein with serine-rich domain 1 [K14325]
- UPF1 (128819291): regulator of nonsense transcripts 1 [K14326; EC 5.6.2.5, 5.6.2.3]
- UPF2 (128807352): regulator of nonsense transcripts 2 [K14327]
- UPF3A (128803825): regulator of nonsense transcripts 3 [K14328]
- UPF3B (128814357): regulator of nonsense transcripts 3 [K14328]
- PAPOLG (128805485): poly(A) polymerase [K14376; EC 2.7.7.19]
- PAPOLA (128809563): poly(A) polymerase [K14376; EC 2.7.7.19]
- PABPN1L (128812614): polyadenylate-binding protein 2 [K14396]
- NUDT21 (128812865): cleavage and polyadenylation specificity factor subunit 5 [K14397]
- CLP1 (128809332): polyribonucleotide 5'-hydroxyl-kinase [K14399; EC 2.7.1.78]
- PCF11 (128821712): pre-mRNA cleavage complex 2 protein Pcf11 [K14400]
- CPSF2 (128808725): cleavage and polyadenylation specificity factor subunit 2 [K14402]
- CPSF3 (128805841): cleavage and polyadenylation specificity factor subunit 3 [K14403; EC 3.1.27.-]
- CPSF4 (128815301): cleavage and polyadenylation specificity factor subunit 4 [K14404]
- FIP1L1 (128806161): pre-mRNA 3'-end-processing factor FIP1 [K14405]
- 128814533: pre-mRNA 3'-end-processing factor FIP1 [K14405]
- CSTF1 (128815767): cleavage stimulation factor subunit 1 [K14406]
- CSTF2 (128814228): cleavage stimulation factor subunit 2 [K14407]
- CSTF3 (128809295): cleavage stimulation factor subunit 3 [K14408]
- SMG7 (128811339): protein SMG7 [K14409]
- HBS1L (128804569): elongation factor 1 alpha-like protein [K14416]
- WDR82 (128813795): COMPASS component SWD2 [K14962]
- SSU72 (128818387): RNA polymerase II subunit A C-terminal domain phosphatase SSU72 [K15544; EC 3.1.3.16]
- 128818272: ATP-dependent RNA helicase DDX19/DBP5 [K18655; EC 5.6.2.7]
- GLE1 (128817757): nucleoporin GLE1 [K18723]
- TARDBP (128818362): TAR DNA-binding protein 43 [K23600]
